A KEGG organism pathway
Organism: Nonlabens dokdonensis (Prokaryotes > Bacteria > Bacteroidota > Nonlabens)
The steps and any description are KEGG's general ones. This genome's genes are matched to them by orthology.

Reactions
- (6Z,9Z,12Z,15Z,18Z,21Z)-Tetracosahexaenoyl-CoA => (2E,6Z,9Z,12Z,15Z,18Z,21Z)-Tetracosaheptaenoyl-CoA. (6Z,9Z,12Z,15Z,18Z,21Z)-Tetracosahexaenoyl-CoA + Oxygen <=> (2E,6Z,9Z,12Z,15Z,18Z,21Z)-Tetracosaheptaenoyl-CoA + Hydrogen peroxide (R07934, EC 1.3.3.6). Catalysed by acyl-CoA oxidase: DDD_0071.
- (6Z,9Z,12Z,15Z,18Z)-Tetracosapentaenoyl-CoA => (2E,6Z,9Z,12Z,15Z,18Z)-Tetracosahexaenoyl-CoA. (6Z,9Z,12Z,15Z,18Z)-Tetracosapentaenoyl-CoA + Oxygen <=> (2E,6Z,9Z,12Z,15Z,18Z)-Tetracosahexaenoyl-CoA + Hydrogen peroxide (R07950, EC 1.3.3.6). Catalysed by acyl-CoA oxidase: DDD_0071.
- Palmitoyl-CoA => Hexadecanoic acid. Palmitoyl-CoA + H2O <=> CoA + Hexadecanoic acid (R01274, EC 3.1.2.2, 3.1.2.-). Catalysed by acyl-CoA thioesterase I: DDD_3481.
- Octadecanoyl-[acyl-carrier protein] => Oleoyl-[acyl-carrier protein]. Octadecanoyl-[acyl-carrier protein] + 2 Reduced ferredoxin + Oxygen + 2 H+ <=> Oleoyl-[acyl-carrier protein] + 2 Oxidized ferredoxin + 2 H2O (R03370, EC 1.14.19.2). Catalysed by acyl-[acyl-carrier protein] desaturase: DDD_1638.
- Stearoyl-CoA => Oleoyl-CoA. Stearoyl-CoA + 2 Ferrocytochrome b5 + Oxygen + 2 H+ <=> Oleoyl-CoA + 2 Ferricytochrome b5 + 2 H2O (R02222, EC 1.14.19.1). Catalysed by stearoyl-CoA desaturase (Delta-9 desaturase): DDD_2928.
- Palmitoyl-CoA => Palmitoleoyl-CoA. Palmitoyl-CoA + 2 Ferrocytochrome b5 + Oxygen + 2 H+ <=> Palmitoleoyl-CoA + 2 Ferricytochrome b5 + 2 H2O (R12173, EC 1.14.19.1). Catalysed by stearoyl-CoA desaturase (Delta-9 desaturase): DDD_2928.

This pathway is Biosynthesis of unsaturated fatty acids - Nonlabens dokdonensis.
KEGG pathway ndo01040
Class: Metabolism > Lipid metabolism
